A KEGG organism pathway
Organism: Pseudomyrmex gracilis (graceful twig ant) (Eukaryotes > Animals > Insects > Hymenoptera)
Projected from a reference pathway through KEGG orthologs, so not all of it need apply to this organism.

Reactions:
- Riboflavin => FMN. ATP + Riboflavin <=> ADP + FMN (R00549, EC 2.7.1.26). Catalysed by riboflavin kinase: Rfk (109858697).
- FMN => FAD. ATP + FMN <=> Diphosphate + FAD (R00161, EC 2.7.7.2). Catalysed by FAD synthetase: 109852122, 109860809.
- FMN => Riboflavin. FMN + H2O <=> Riboflavin + Orthophosphate (R00548, EC 3.1.3.2). Catalysed by low molecular weight phosphotyrosine protein phosphatase: 109851693, 109851759; lysosomal acid phosphatase: 109857705, 109862723.
- Riboflavin => Reduced riboflavin. Reduced riboflavin + NADP+ <=> Riboflavin + NADPH + H+ (R05707, EC 1.5.1.30). Catalysed by biliverdin reductase / flavin reductase: 109861802.
- FAD => FADH2. FAD + NADPH + H+ <=> FADH2 + NADP+ (R09520, EC 1.5.1.30). Catalysed by biliverdin reductase / flavin reductase: 109861802.

This pathway is Riboflavin metabolism - Pseudomyrmex gracilis (graceful twig ant).
KEGG pathway pgc00740
Class: Metabolism > Metabolism of cofactors and vitamins
